Biotin biosynthesis in Rubritalea profundi

Class: Cofactor biosynthesis. Proteins placed by automatic annotation (unreviewed entries).

Sub-pathway: 7,8-diaminononanoate from 8-amino-7-oxononanoate (SAM route)
Step 1 of 1: adenosylmethionine--8-amino-7-oxononanoate transaminase (EC 2.6.1.62). Genes: bioA (BSZ32_17615, A0A2S7U728)
  (8S)-8-amino-7-oxononanoate + S-adenosyl-L-methionine = S-adenosyl-4-methylsulfanyl-2-oxobutanoate + (7R,8S)-7,8-diammoniononanoate [RHEA:16861]

Sub-pathway: biotin from 7,8-diaminononanoate
Step 1 of 2: dethiobiotin synthase (EC 6.3.3.3). Genes: bioD (BSZ32_16695, A0A2S7U4L8)
  (7R,8S)-7,8-diammoniononanoate + CO2 + ATP = (4R,5S)-dethiobiotin + ADP + phosphate + 3 H(+) [RHEA:15805]
  (7R,8S)-8-amino-7-(carboxyamino)nonanoate + ATP = (4R,5S)-dethiobiotin + ADP + phosphate + H(+) [RHEA:63684]
Step 2 of 2: biotin synthase (EC 2.8.1.6). Genes: bioB (BSZ32_04380, A0A2S7TYI2)
  (4R,5S)-dethiobiotin + (sulfur carrier)-SH + 2 reduced [2Fe-2S]-[ferredoxin] + 2 S-adenosyl-L-methionine = (sulfur carrier)-H + biotin + 2 5'-deoxyadenosine + 2 L-methionine + 2 oxidized [2Fe-2S]-[ferredoxin] [RHEA:22060]
